Tyrosine, Tryptophan, and Phenylalanine Metabolism in Ralstonia solanacearum GMI1000
Subsystem of EMBL GEMs Ralstonia solanacearum GMI1000, a genome-scale metabolic model of Ralstonia solanacearum GMI1000. It holds 20 reactions and 30 genes.
The model file names no subsystems; reactions are grouped by the subsystem or pathway that their identifiers have in BiGG, VMH, KEGG or MetaCyc, so a group may be only a fragment of its pathway.

1. 3-deoxy-D-arabino-heptulosonate 7-phosphate synthetase (DDPA), EC 2.5.1.54
   D-Erythrose 4-phosphate + H2O + Phosphoenolpyruvate → 2-Dehydro-3-deoxy-D-arabino-heptonate 7-phosphate + Phosphate  (cytosol)
   Genes: WP_011002570.1 or WP_016723400.1

2. 3-dehydroquinate synthase (DHQS), EC 4.2.3.4
   2-Dehydro-3-deoxy-D-arabino-heptonate 7-phosphate → 3-Dehydroquinate + Phosphate  (cytosol)
   Genes: WP_011002874.1

3. 3-dehydroquinate dehydratase, irreversible (DHQTi), EC 4.2.1.10
   3-Dehydroquinate → 3-Dehydroshikimate + H2O  (cytosol)
   Genes: WP_011002692.1 or WP_011004647.1

4. Shikimate dehydrogenase (SHK3Dr), EC 1.1.1.282
   3-Dehydroshikimate + H+ + NADPH ⇌ NADP+ + Shikimate  (cytosol)
   Genes: WP_011002684.1 or WP_011004648.1

5. Shikimate kinase (SHKK), EC 2.7.1.71
   ATP + Shikimate → ADP + H+ + Shikimate 5-phosphate  (cytosol)
   Genes: WP_016725142.1

6. 3-phosphoshikimate 1-carboxyvinyltransferase (PSCVT), EC 2.5.1.19
   Phosphoenolpyruvate + Shikimate 5-phosphate ⇌ 5-O-(1-Carboxyvinyl)-3-phosphoshikimate + Phosphate  (cytosol)
   Genes: WP_011000859.1

7. Chorismate synthase (CHORS), EC 4.2.3.5
   5-O-(1-Carboxyvinyl)-3-phosphoshikimate → Chorismate + Phosphate  (cytosol)
   Genes: WP_011001510.1

8. Anthranilate synthase (ANS), EC 4.1.3.27
   Chorismate + L-Glutamine → Anthranilate + L-Glutamate + H+ + Pyruvate  (cytosol)
   Genes: WP_011002787.1 and WP_011002788.1

9. Anthranilate phosphoribosyltransferase (ANPRT), EC 2.4.2.18
   Anthranilate + 5-Phospho-alpha-D-ribose 1-diphosphate → Diphosphate + N-(5-Phospho-D-ribosyl)anthranilate  (cytosol)
   Genes: WP_011002790.1 or WP_011003979.1 or WP_028852559.1

10. Phosphoribosylanthranilate isomerase (irreversible) (PRAIi), EC 5.3.1.24
   N-(5-Phospho-D-ribosyl)anthranilate → 1-(2-Carboxyphenylamino)-1-deoxy-D-ribulose 5-phosphate  (cytosol)
   Genes: WP_016722989.1

11. Indole-3-glycerol-phosphate synthase (IGPS), EC 4.1.1.48
   1-(2-Carboxyphenylamino)-1-deoxy-D-ribulose 5-phosphate + H+ → C'-(3-Indolyl)-glycerol 3-phosphate + CO2 + H2O  (cytosol)
   Genes: WP_011002791.1 or WP_011003978.1

12. Tryptophan synthase (indoleglycerol phosphate) (TRPS1), EC 4.2.1.20
   C'-(3-Indolyl)-glycerol 3-phosphate + L-Serine → Glyceraldehyde 3-phosphate + H2O + L-Tryptophan  (cytosol)
   Genes: WP_011001917.1 and WP_016722990.1

13. Tryptophan synthase (indoleglycerol phosphate) (TRPS3), EC 4.2.1.20
   C'-(3-Indolyl)-glycerol 3-phosphate → Glyceraldehyde 3-phosphate + Indole  (cytosol)
   Genes: WP_011001917.1

14. Tryptophan synthase (indole) (TRPS2), EC 4.2.1.20
   Indole + L-Serine → H2O + L-Tryptophan  (cytosol)
   Genes: WP_016722990.1

15. Phenylalanine transaminase (PHETA1), EC 2.6.1.9
   2-Oxoglutarate + L-Phenylalanine ⇌ L-Glutamate + Phenylpyruvate  (cytosol)
   Genes: WP_011000196.1 or WP_011000525.1 or WP_011000857.1 or WP_011000962.1 or WP_011001946.1 or WP_011004092.1 or WP_011004236.1 or WP_011004516.1

16. Tyrosine transaminase (TYRTA), EC 2.6.1.1, 2.6.1.5, 2.6.1.57
   2-Oxoglutarate + L-Tyrosine ⇌ 3-(4-Hydroxyphenyl)pyruvate + L-Glutamate  (cytosol)
   Genes: WP_011000857.1 or WP_011000962.1 or WP_011001946.1 or WP_011004092.1 or WP_011004236.1 or WP_011004516.1

17. Chorismate mutase (CHORM), EC 5.4.99.5
   Chorismate → Prephenate  (cytosol)
   Genes: WP_011000856.1

18. Prephenate dehydrogenase (PPND), EC 1.3.1.12
   NAD+ + Prephenate → 3-(4-Hydroxyphenyl)pyruvate + CO2 + NADH  (cytosol)
   Genes: WP_011000858.1

19. Prephenate dehydratase (PPNDH), EC 4.2.1.91
   H+ + Prephenate → CO2 + H2O + Phenylpyruvate  (cytosol)
   Genes: WP_011000856.1

20. Quinate dehydrogenase (QUINDH), EC 1.1.1.282
   NAD+ + Quinate ⇌ 3-Dehydroquinate + 2 H+ + NADH  (cytosol)
   Genes: WP_011004648.1